# Biosynthesis of various antibiotics - Pseudomonas coronafaciens pv. oryzae
KEGG pathway pcof00998
Organism: Pseudomonas coronafaciens pv. oryzae (Prokaryotes > Bacteria > other Gammaproteobacteria > Pseudomonas)
Projected from a reference pathway through KEGG orthologs, so not all of it need apply to this organism.
Class: Metabolism > Biosynthesis of other secondary metabolites

Reactions:
* Anthraniloyl-CoA => 2-Methylquinolin-4-ol. Anthraniloyl-CoA + 2 Malonyl-CoA <=> 2-Methylquinolin-4-ol + 3 CO2 + 3 CoA (R12049, EC 2.3.1.-). Catalysed by acyl carrier protein: POR16_01860, POR16_01865, acpP (POR16_16530).
* O-Phospho-L-serine => N-[(2S)-2-Amino-2-carboxyethyl]-L-glutamate. O-Phospho-L-serine + L-Glutamate <=> N-[(2S)-2-Amino-2-carboxyethyl]-L-glutamate + Orthophosphate (R11705, EC 2.5.1.140). Catalysed by N-(2-amino-2-carboxyethyl)-L-glutamate synthase: sbnB (POR16_12750).
